Signalling family: ANGPT signalling
Organism: Danio rerio
Source: CellChatDB

Ligand -> receptor pairs (+ joins subunits):
angpt1 -> tek (secreted signaling; PMID 20651738)
angpt2a -> tek (secreted signaling; PMID 20651738)
angpt2a -> ITGA5_ITGB1 (secreted signaling; PMID 20651738, 25635707)

Co-inhibitory receptors: 
Ligand-side genes: angpt1; angpt2a
Receptor genes: ITGA5_ITGB1; tek (Angiopoietin-1 receptor)